A KEGG organism pathway
Organism: Acaryochloris sp. 'Moss Beach' (Prokaryotes > Bacteria > Cyanobacteriota > Acaryochloris)
Projected from a reference pathway through KEGG orthologs, so not all of it need apply to this organism.

Reactions:
Acrylonitrile => Acrylamide. Acrylamide <=> Acrylonitrile + H2O (R05379, EC 4.2.1.84). Catalysed by nitrile hydratase subunit alpha: nthA (HRE53_04460).
Phenylacetonitrile => 2-Phenylacetamide. Phenylacetonitrile + H2O <=> 2-Phenylacetamide (R07854, EC 4.2.1.84). Catalysed by nitrile hydratase subunit alpha: nthA.
Phenylacetonitrile => Phenylacetic acid. Phenylacetonitrile + 2 H2O <=> Phenylacetic acid + Ammonia (R07855, EC 3.5.5.1). Catalysed by nitrilase: HRE53_08825.

This pathway is Styrene degradation - Acaryochloris sp. 'Moss Beach'.
KEGG pathway acam00643
Class: Metabolism > Xenobiotics biodegradation and metabolism
